Pathway: Phenazine biosynthesis - Streptomyces cinnabarinus
KEGG pathway scir00405
Organism: Streptomyces cinnabarinus (Prokaryotes > Bacteria > Actinomycetota > Streptomyces)
Genes are placed on KEGG's reference pathway by orthology. The organism may not use every step.
Class: Metabolism > Biosynthesis of other secondary metabolites

Reactions:
Chorismate => 2-Amino-2-deoxyisochorismate. 2-Amino-2-deoxyisochorismate + L-Glutamate <=> Chorismate + L-Glutamine (R08956, EC 2.6.1.86). Catalysed by 2-amino-4-deoxychorismate synthase: STRCI_002330.
Chorismate => Anthranilate. Chorismate + L-Glutamine <=> Anthranilate + Pyruvate + L-Glutamate (R00986, EC 4.1.3.27). Catalysed by anthranilate synthase component I: STRCI_002249.
